Reactions with no subsystem in unclassified Bacteroides (metagenomic species pangenome msp_1148) (part 1 of 2)
Subsystem of Gut microbiome atlas model msp_1148, a genome-scale metabolic model of unclassified Bacteroides (metagenomic species pangenome msp_1148). It holds 391 reactions.

- NADH + H+ + CoA-disulfide → NAD + 2 CoA in the cytosol. CoA:NAD+ oxidoreductase (EC 1.8.1.14), no gene assigned.
- ADP + H+ + Triphosphate → ATP + PPi in the cytosol. ATP:polyphosphate phosphotransferase (EC 2.7.4.1), no gene assigned.
- CoA + 2-Amino-acetoacetate → Acetyl-CoA + Glycine in the cytosol. Acetyl-CoA:glycine C-acetyltransferase (EC 2.3.1.29), no gene assigned.
- Acetyl-CoA + Maltose → CoA + Acetyl-maltose in the cytosol. Acetyl-CoA:maltose O-acetyltransferase (EC 2.3.1.79), no gene assigned.
- Acetyl-CoA + Chloramphenicol → CoA + Chloramphenicol 3-acetate in the cytosol. Acetyl-CoA:chloramphenicol O3-acetyltransferase (EC 2.3.1.28), no gene assigned.
- Acetyl-CoA + beta-D-Galactoside → CoA + 6-Acetyl-beta-D-galactoside in the cytosol. Acyl-CoA:beta-D-galactoside 6-acetyltransferase (EC 2.3.1.18), no gene assigned.
- Acetyl-CoA + Carboxybiotin-carboxyl-carrier protein → Malonyl-CoA + Holo-[carboxylase] in the cytosol. Acetyl-CoA:carbon-dioxide ligase (ADP-forming) (EC 6.4.1.2), no gene assigned.
- 54.613 H2O + 59.98 ATP + 0.001787 NAD + 4.5e-05 NADH + 0.000335 NADPH + 0.000112 NADP + 0.000168 CoA + 0.01128 NH3 + 0.000223 FAD + 0.000223 Pyridoxal phosphate + 0.000223 S-Adenosyl-L-methionine + 0.000279 Acetyl-CoA + 0.2557 L-Glutamate + 0.000223 Heme + 0.003008 Mn2+ + 0.5953 Glycine + 0.003008 Zn2+ + 0.4991 L-Alanine + 0.2091 GTP + 0.3334 L-Lysine + 0.2342 L-Aspartate + 0.000223 GSH + 0.00376 Sulfate + 0.2874 L-Arginine + 0.1298 CTP + 0.2557 L-Glutamine + 0.2097 L-Serine + 0.000223 TPP + 0.003008 Cu2+ + 0.1493 L-Methionine + 0.1401 UTP + 0.004512 Ca2+ + 0.05523 L-Tryptophan + 0.18 L-Phenylalanine + 0.134 L-Tyrosine + 3.1e-05 Malonyl-CoA + 9.8e-05 Succinyl-CoA + 0.08899 L-Cysteine + 0.000223 Tetrahydrofolate + 0.004512 Cl- + 0.4378 L-Leucine + 0.02481 dATP + 0.03327 Putrescine + 0.0921 L-Histidine + 0.000223 5-10-Methylenetetrahydrofolate + 0.2148 L-Proline + 0.2342 L-Asparagine + 0.003008 Co2+ + 0.4119 L-Valine + 0.2465 L-Threonine + 0.000223 10-Formyltetrahydrofolate + 0.000223 Chorismate + 0.000223 Riboflavin + 0.02561 dGTP + 0.007519 Mg + 0.006744 Spermidine + 0.2823 L-Isoleucine + 0.000223 5-Methyltetrahydrofolate + 0.02561 dCTP + 0.02481 TTP + 0.000223 Siroheme + 5.5e-05 Bactoprenyl diphosphate + 0.006767 Fe2+ + 0.006767 fe3 + 0.001345 two linked disacharide tripeptide murein units (uncrosslinked, middle of chain) + 0.000605 two disacharide linked murein units, tripeptide crosslinked tetrapeptide (A2pm->D-ala) (middle of chain) + 0.005381 two linked disacharide tetrapeptide murein units (uncrosslinked, middle of chain) + 0.005448 two disacharide linked murein units, tetrapeptide corsslinked tetrapeptide (A2pm->D-ala) (middle of chain) + 0.000673 three disacharide linked murein units (tetrapeptide crosslinked tetrapeptide (A2pm->D-ala) & tetrapeptide corsslinked tetrapeptide (A2pm->D-ala)) (middle of chain) → 59.81 ADP + 58.8062 Phosphate + 0.7498 PPi + 59.81 H+ + Biomass in the cytosol. Biomass_Bacteria, no gene assigned.
- ATP + H2CO3 + Holo-[carboxylase] ⇌ ADP + Phosphate + H+ + Carboxybiotin-carboxyl-carrier protein in the cytosol. biotin-carboxyl-carrier-protein:carbon-dioxide ligase (ADP-forming) (EC 6.3.4.14), no gene assigned.
- Acetyl-CoA + Heparan sulfate alpha-D-glucosaminide ⇌ CoA + Heparan sulfate N-acetyl-alpha-D-glucosaminide in the cytosol. Acetyl-CoA:heparan-alpha-D-glucosaminide N-acetyltransferase (EC 2.3.1.78), no gene assigned.
- Acetyl-CoA + D-Glucose → CoA + 6-Acetyl-D-glucose in the cytosol. D-glucose O-acetyltransferase (EC 2.3.1.79), no gene assigned.
- Acetyl-CoA + Spermidine → CoA + H+ + N8-Acetylspermidine in the cytosol. Spermidine acetyltransferase (N8) (EC 2.3.1.57), no gene assigned.
- 2 Acetyl-CoA + Spermine → 2 CoA + 2 H+ + N1,N12-Diacetylspermine in the cytosol. Spermidine acetyltransferase (spermine) (EC 2.3.1.57), no gene assigned.
- H2O + Glycodeoxycholate ⇌ Glycine + Deoxycholate in the cytosol. Glycodeoxycholate amidohydrolase (EC 3.5.1.24), no gene assigned.
- H2O + L-Prolinylglycine ⇌ Glycine + L-Proline in the cytosol. aminopeptidase (pro-gly) (EC 3.4.11.2), no gene assigned.
- Glycine + H+ + L-Cysteine + D-Xylulose5-phosphate + O-Acetyl-L-homoserine → 3 H2O + CO2 + NH3 + Pyruvate + Acetate + GABA + 4-Methyl-5--2-phosphoethyl-thiazole in the cytosol. thiazole phosphate synthesis (xylulose 5-phosphate), yeast-specific, no gene assigned.
- H2O + Cystathionine ⇌ NH3 + Pyruvate + Homocysteine in the cytosol. Cystathionine L-homocysteine-lyase (deaminating) (EC 4.4.1.8), no gene assigned.
- TPP + ALCTT ⇌ Pyruvate + 2-Hydroxyethyl-ThPP in the cytosol. 2-Acetolactate pyruvate-lyase (carboxylating) (EC 2.2.1.6), no gene assigned.
- CoA + Pyruvate + Oxidizedferredoxin → CO2 + Acetyl-CoA + H+ + Reducedferredoxin in the cytosol. rxn05938 (EC 1.2.7.1), no gene assigned.
- 2 L-Glutamate + Oxidizedferredoxin ⇌ 2-Oxoglutarate + L-Glutamine + 2 H+ + Reducedferredoxin in the cytosol. L-Glutamate:ferredoxin oxidoreductase (transaminating) (EC 1.4.7.1), no gene assigned.
- 2-Oxoglutarate + 4-Hydroxy-L-glutamate ⇌ L-Glutamate + 4-Hydroxy-2-oxoglutarate in the cytosol. 4-Hydroxy-L-glutamate:2-oxoglutarate aminotransferase (EC 2.6.1.23, 2.6.1.1), no gene assigned.
- ATP + L-Glutamate + 10-Formyltetrahydrofolate → ADP + Phosphate + H+ + 10-Formyl-THF-L-glutamate in the cytosol. 10-Formyltetrahydrofolate:L-glutamate ligase (ADP-forming) (EC 6.3.2.12, 6.3.2.17), no gene assigned.
- ATP + L-Glutamate + 10-Formyl-THF-L-glutamate → ADP + Phosphate + H+ + 10-Formyl-THF-polyglutamate in the cytosol. 10-Formyltetrahydrofolyl L-glutamate:L-glutamate gamma-ligase (EC 6.3.2.17), no gene assigned.
- CO2 + H+ + Succinyl-CoA + Reducedferredoxin ⇌ CoA + 2-Oxoglutarate + Oxidizedferredoxin in the cytosol. 2-oxoglutarate synthase (rev) (EC 1.2.7.3), no gene assigned.
- 2 Oxidizedferredoxin + H2 → 2 H+ + 2 Reducedferredoxin in the cytosol. Reduced ferredoxin:H+ oxidoreductase (EC 1.12.7.2), no gene assigned.
- CoA + 2-Oxobutyrate + Oxidizedferredoxin ⇌ CO2 + H+ + Propionyl-CoA + Reducedferredoxin in the cytosol. 2-oxobutanoate:ferredoxin 2-oxidoreductase (CoA-propionylating) (EC 1.2.7.1, 1.2.7.2), no gene assigned.
- CO2 + H+ + S-2-(Indol-3-yl)acetyl-CoA + Reducedferredoxin → CoA + Indolepyruvate + Oxidizedferredoxin in the cytosol. 3-(indol-3-yl)pyruvate:ferredoxin oxidoreductase (EC 1.2.7.8), no gene assigned.
- NADH + Oxidizedferredoxin → NAD + H+ + Reducedferredoxin in the cytosol. Ferredoxin:NAD oxidoreductase (EC 1.18.1.3), no gene assigned.
- CoA + Pyruvate + FMN + H+ → CO2 + Acetyl-CoA + FMNH2 in the cytosol. PDH2 (EC 1.2.7.1), no gene assigned.
- 5-10-Methylenetetrahydrofolate + dUMP + FMNH2 ⇌ FMN + Tetrahydrofolate + dTMP in the cytosol. TMDSf (EC 2.1.1.45), no gene assigned.
- Tetrahydrofolate + S-aminomethyldihydrolipoamide ⇌ NH3 + 5-10-Methylenetetrahydrofolate + Dihydrolipoamide in the cytosol. glycine-cleavage system (lipoamide) irreversible, mitochondrial (EC 2.1.2.10), no gene assigned.
- 5-10-Methylenetetrahydrofolate + FADH2 ⇌ FAD + 5-Methyltetrahydrofolate in the cytosol. 5-Methyltetrahyfrofolate:(acceptor) oxidoreductase (EC 1.5.1.20, 1.7.99.5), no gene assigned.
- Pyruvate + dCTP ⇌ Phosphoenolpyruvate + dCDP in the cytosol. rxn90004 (EC 2.7.1.40), no gene assigned.
- Phosphoenolpyruvate + CDP → Pyruvate + CTP in the cytosol. CTP:pyruvate O2-phosphotransferase (EC 2.7.1.40), no gene assigned.
- Pyruvate + TTP ⇌ Phosphoenolpyruvate + dTDP in the cytosol. rxn90005 (EC 2.7.1.40), no gene assigned.
- UDP + Phosphoenolpyruvate → Pyruvate + UTP in the cytosol. UTP:pyruvate O2-phosphotransferase (EC 2.7.1.40), no gene assigned.
- UTP + D-fructose-6-phosphate → UDP + D-fructose-1,6-bisphosphate in the cytosol. UTP:D-fructose-6-phosphate 1-phosphotransferase (EC 2.7.1.11), no gene assigned.
- UTP + Sedoheptulose7-phosphate → UDP + Sedoheptulose 1,7-bisphosphate in the cytosol. UTP:Sedoheptulose 7-phosphate 1-phosphotransferase (EC 2.7.1.11), no gene assigned.
- Phosphoenolpyruvate + IDP → Pyruvate + ITP in the cytosol. ITP:pyruvate O2-phosphotransferase (EC 2.7.1.40), no gene assigned.
- ITP + D-fructose-6-phosphate → IDP + D-fructose-1,6-bisphosphate in the cytosol. ITP:D-fructose-6-phosphate 1-phosphotransferase (EC 2.7.1.11), no gene assigned.
- ITP + Sedoheptulose7-phosphate → IDP + Sedoheptulose 1,7-bisphosphate in the cytosol. ITP:Sedoheptulose 7-phosphate 1-phosphotransferase (EC 2.7.1.11), no gene assigned.
- CTP + D-fructose-6-phosphate → CDP + D-fructose-1,6-bisphosphate in the cytosol. CTP:D-fructose-6-phosphate 1-phosphotransferase (EC 2.7.1.11), no gene assigned.
- CTP + Sedoheptulose7-phosphate → CDP + Sedoheptulose 1,7-bisphosphate in the cytosol. CTP:Sedoheptulose 7-phosphate 1-phosphotransferase (EC 2.7.1.11), no gene assigned.
- CTP + 1,2-didodecanoyl-sn-glycerol 3-phosphate ⇌ PPi + CDP-1,2-didodecanoylglycerol in the cytosol. CDP-diacylglycerol synthetase (n-C12:0) (EC 2.7.7.41), no gene assigned.
- L-Serine + CDP-1,2-didodecanoylglycerol → CMP + H+ + phosphatidylserine didodecanoyl in the cytosol. Phosphatidylserine syntase (n-C12:0) (EC 2.7.8.8), no gene assigned.
- 2 H+ + phosphatidylserine didodecanoyl ⇌ CO2 + phosphatidylethanolamine didodecanoyl in the cytosol. Phosphatidylserine decarboxylase (n-C12:0) (EC 4.1.1.65), no gene assigned.
- CTP + 1,2-ditetradecanoyl-sn-glycerol 3-phosphate ⇌ PPi + CDP-1,2-ditetradecanoylglycerol in the cytosol. CDP-diacylglycerol synthetase (n-C14:0) (EC 2.7.7.41), no gene assigned.
- L-Serine + CDP-1,2-ditetradecanoylglycerol → CMP + H+ + phosphatidylserine ditetradecanoyl in the cytosol. Phosphatidylserine syntase (n-C14:0) (EC 2.7.8.8), no gene assigned.
- 2 H+ + phosphatidylserine ditetradecanoyl ⇌ CO2 + phosphatidylethanolamine ditetradecanoyl in the cytosol. Phosphatidylserine decarboxylase (n-C14:0) (EC 4.1.1.65), no gene assigned.
- CTP + 1,2-ditetradec-7-enoyl-sn-glycerol 3-phosphate ⇌ PPi + CDP-1,2-ditetradec-7-enoylglycerol in the cytosol. CDP-diacylglycerol synthetase (n-C14:1) (EC 2.7.7.41), no gene assigned.
- L-Serine + CDP-1,2-ditetradec-7-enoylglycerol → CMP + H+ + phosphatidylserine ditetradec-7-enoyl in the cytosol. Phosphatidylserine syntase (n-C14:1) (EC 2.7.8.8), no gene assigned.
- 2 H+ + phosphatidylserine ditetradec-7-enoyl ⇌ CO2 + phosphatidylethanolamine ditetradec-7-enoyl in the cytosol. Phosphatidylserine decarboxylase (n-C14:1) (EC 4.1.1.65), no gene assigned.
- CTP + 1,2-dihexadecanoyl-sn-glycerol 3-phosphate ⇌ PPi + CDP-1,2-dihexadecanoylglycerol in the cytosol. CDP-diacylglycerol synthetase (n-C16:0) (EC 2.7.7.41), no gene assigned.
- L-Serine + CDP-1,2-dihexadecanoylglycerol → CMP + H+ + phosphatidylserine dihexadecanoyl in the cytosol. Phosphatidylserine syntase (n-C16:0) (EC 2.7.8.8), no gene assigned.
- 2 H+ + phosphatidylserine dihexadecanoyl ⇌ CO2 + phosphatidylethanolamine dihexadecanoyl in the cytosol. Phosphatidylserine decarboxylase (n-C16:0) (EC 4.1.1.65), no gene assigned.
- CTP + 1,2-dihexadec-9-enoyl-sn-glycerol 3-phosphate ⇌ PPi + CDP-1,2-dihexadec-9-enoylglycerol in the cytosol. CDP-diacylglycerol synthetase (n-C16:1) (EC 2.7.7.41), no gene assigned.
- L-Serine + CDP-1,2-dihexadec-9-enoylglycerol → CMP + H+ + phosphatidylserine dihexadec-9-enoyl in the cytosol. Phosphatidylserine syntase (n-C16:1) (EC 2.7.8.8), no gene assigned.
- 2 H+ + phosphatidylserine dihexadec-9-enoyl ⇌ CO2 + phosphatidylethanolamine dihexadec-9enoyl in the cytosol. Phosphatidylserine decarboxylase (n-C16:1) (EC 4.1.1.65), no gene assigned.
- CTP + 1,2-dioctadecanoyl-sn-glycerol 3-phosphate ⇌ PPi + CDP-1,2-dioctadecanoylglycerol in the cytosol. CDP-diacylglycerol synthetase (n-C18:0) (EC 2.7.7.41), no gene assigned.
- L-Serine + CDP-1,2-dioctadecanoylglycerol → CMP + H+ + phosphatidylserine dioctadecanoyl in the cytosol. Phosphatidylserine syntase (n-C18:0) (EC 2.7.8.8), no gene assigned.
- 2 H+ + phosphatidylserine dioctadecanoyl ⇌ CO2 + phosphatidylethanolamine dioctadecanoyl in the cytosol. Phosphatidylserine decarboxylase (n-C18:0) (EC 4.1.1.65), no gene assigned.
- CTP + 1,2-dioctadec-11-enoyl-sn-glycerol 3-phosphate ⇌ PPi + CDP-1,2-dioctadec-11-enoylglycerol in the cytosol. CDP-diacylglycerol synthetase (n-C18:1) (EC 2.7.7.41), no gene assigned.
- L-Serine + CDP-1,2-dioctadec-11-enoylglycerol → CMP + H+ + phosphatidylserine dioctadec-11-enoyl in the cytosol. Phosphatidylserine syntase (n-C18:1) (EC 2.7.8.8), no gene assigned.
- 2 H+ + phosphatidylserine dioctadec-11-enoyl ⇌ CO2 + phosphatidylethanolamine dioctadec-11-enoyl in the cytosol. Phosphatidylserine decarboxylase (n-C18:1) (EC 4.1.1.65), no gene assigned.
- CTP + flavodoxin (reduced) ⇌ H2O + dCTP + flavodoxin (oxidized) in the cytosol. ribonucleoside-triphosphate reductase (CTP) (flavodoxin), no gene assigned.
- NADPH + H+ + flavodoxin (oxidized) ⇌ NADP + flavodoxin (reduced) in the cytosol. flavodoxin reductase (NADPH) (EC 1.18.1.2), no gene assigned.
- ATP + flavodoxin (reduced) ⇌ H2O + dATP + flavodoxin (oxidized) in the cytosol. ribonucleoside-triphosphate reductase (ATP) (flavodoxin), no gene assigned.
- H+ + dATP + 3-Phosphoglycerate ⇌ dADP + 1,3-Bisphospho-D-glycerate in the cytosol. rxn90003 (EC 2.7.2.3), no gene assigned.
- H+ + 3-Phosphoglycerate + dGTP ⇌ 1,3-Bisphospho-D-glycerate + dGDP in the cytosol. rxn90002 (EC 2.7.2.3), no gene assigned.
- CTP + Mevalonic acid → CDP + 5-phosphomevalonate in the cytosol. mevalonate kinase (ctp) (EC 2.7.1.36), no gene assigned.
- CTP + L-Cysteine + 4-phosphopantothenate → Phosphate + H+ + CDP + (R)-4'-Phosphopantothenoyl-L-cysteine in the cytosol. phosphopantothenate-cysteine ligase (EC 6.3.2.5), no gene assigned.
- CTP + 1,2-diisoheptadecanoyl-sn-glycerol 3-phosphate ⇌ PPi + CDP-1,2-diisoheptadecanoylglycerol in the cytosol. isoheptadecanoyl-phosphatidate cytidylyltransferase (EC 2.7.7.41), no gene assigned.
- L-Serine + CDP-1,2-diisoheptadecanoylglycerol → CMP + H+ + Diisoheptadecanoylphosphatidylserine in the cytosol. isoheptadecanoyl-CDPdiacylglycerol-serine O-phosphatidyltransferase (EC 2.7.8.8), no gene assigned.
- CTP + 1,2-dianteisoheptadecanoyl-sn-glycerol 3-phosphate ⇌ PPi + CDP-1,2-dianteisoheptadecanoylglycerol in the cytosol. anteisoheptadecanoyl-phosphatidate cytidylyltransferase (EC 2.7.7.41), no gene assigned.
- L-Serine + CDP-1,2-dianteisoheptadecanoylglycerol → CMP + H+ + Dianteisoheptadecanoylphosphatidylserine in the cytosol. anteisoheptadecanoyl-CDPdiacylglycerol-serine O-phosphatidyltransferase (EC 2.7.8.8), no gene assigned.
- CTP + 1,2-diisotetradecanoyl-sn-glycerol 3-phosphate ⇌ PPi + CDP-1,2-diisotetradecanoylglycerol in the cytosol. isotetradecanoyl-phosphatidate cytidylyltransferase (EC 2.7.7.41), no gene assigned.
- L-Serine + CDP-1,2-diisotetradecanoylglycerol → CMP + H+ + Diisotetradecanoylphosphatidylserine in the cytosol. isotetradecanoyl-CDPdiacylglycerol-serine O-phosphatidyltransferase (EC 2.7.8.8), no gene assigned.
- CTP + 1,2-diisopentadecanoyl-sn-glycerol 3-phosphate ⇌ PPi + CDP-1,2-diisopentadecanoylglycerol in the cytosol. isopentadecanoyl-phosphatidate cytidylyltransferase (EC 2.7.7.41), no gene assigned.
- L-Serine + CDP-1,2-diisopentadecanoylglycerol → CMP + H+ + Diisopentadecanoylphosphatidylserine in the cytosol. isopentadecanoyl-CDPdiacylglycerol-serine O-phosphatidyltransferase (EC 2.7.8.8), no gene assigned.
- CTP + 1,2-dianteisopentadecanoyl-sn-glycerol 3-phosphate ⇌ PPi + CDP-1,2-dianteisopentadecanoylglycerol in the cytosol. anteisopentadecanoyl-phosphatidate cytidylyltransferase (EC 2.7.7.41), no gene assigned.
- L-Serine + CDP-1,2-dianteisopentadecanoylglycerol → CMP + H+ + Dianteisopentadecanoylphosphatidylserine in the cytosol. anteisopentadecanoyl-CDPdiacylglycerol-serine O-phosphatidyltransferase (EC 2.7.8.8), no gene assigned.
- CTP + 1,2-diisohexadecanoyl-sn-glycerol 3-phosphate ⇌ PPi + CDP-1,2-diisohexadecanoylglycerol in the cytosol. isohexadecanoyl-phosphatidate cytidylyltransferase (EC 2.7.7.41), no gene assigned.
- L-Serine + CDP-1,2-diisohexadecanoylglycerol → CMP + H+ + Diisohexadecanoylphosphatidylserine in the cytosol. isohexadecanoyl-CDPdiacylglycerol-serine O-phosphatidyltransferase (EC 2.7.8.8), no gene assigned.
- 2-Oxobutyrate + 2-Hydroxyethyl-ThPP → TPP + 2-Aceto-2-hydroxybutanoate in the cytosol. (S)-2-Aceto-2-hydroxybutanoate pyruvate-lyase (carboxylating) (EC 2.2.1.6), no gene assigned.
- TPP + D-Xylulose5-phosphate ⇌ Glyceraldehyde3-phosphate + 2-(1,2-Dihydroxyethyl)-TPP in the cytosol. D-xylulose-5-phosphate:thiamin diphosphate (EC 2.2.1.1, 2.2.1.3), no gene assigned.
- TPP + Sedoheptulose7-phosphate ⇌ ribose-5-phosphate + 2-(1,2-Dihydroxyethyl)-TPP in the cytosol. D-Sedoheptulose-7-phosphate:thiamin diphosphate (EC 2.2.1.1), no gene assigned.
- H2O + Taurodeoxycholate ⇌ Taurine + Deoxycholate in the cytosol. Taurodeoxycholate amidohydrolase (EC 3.5.1.24), no gene assigned.
- ATP + D-Fructose → ADP + D-fructose-6-phosphate in the cytosol. ATP:D-fructose 6-phosphotransferase (EC 2.7.1.1, 2.7.1.4), no gene assigned.
- PPi + D-fructose-6-phosphate → Phosphate + H+ + D-fructose-1,6-bisphosphate in the cytosol. Pyrophosphate:D-fructose-6-phosphate 1-phosphotransferase (EC 2.7.1.90), no gene assigned.
- D-glucose-6-phosphate ⇌ D-fructose-6-phosphate in the cytosol. D-Glucose-6-phosphate ketol-isomerase (EC 5.3.1.9), no gene assigned.
- D-mannose-6-phosphate ⇌ D-fructose-6-phosphate in the cytosol. D-Mannose-6-phosphate ketol-isomerase (EC 5.3.1.8), no gene assigned.
- NADP + trans-1,2-Dihydrobenzene-1,2-diol → NADPH + H+ + Catechol in the cytosol. trans-1,2-dihydrobenzene-1,2-diol:NADP+ oxidoreductase (EC 1.3.1.20), no gene assigned.
- H2O + Glycerophosphodiester → Alcohol + Glycerol-3-phosphate in the cytosol. Glycerophosphodiester glycerophosphohydrolase (EC 3.1.4.46), no gene assigned.
- H2O + Alcohol + R-S-S-R → 2 RSH + ROOH in the cytosol. thiol-containing-reductant:hydroperoxide oxidoreductase (EC 1.11.1.15), no gene assigned.
- 2 RSH + ROOH ⇌ H2O + ROH + R-S-S-R in the cytosol. thiol-containing-reductant:hydroperoxide oxidoreductase (EC 1.11.1.15), no gene assigned.
- Glycerol-3-phosphate + 0.1 Palmitoyl-CoA + 0.03 strcoa + 0.03 Myristoyl-CoA + 0.07 fa11coa + 0.17 fa12coa + 0.01 fa1coa + 0.2 fa3coa + 0.34 fa4coa + 0.05 fa6coa ⇌ CoA + 0.01 1ag3p_BS in the cytosol. G3POA_BS (EC 2.3.1.15), no gene assigned.
- Glycerol-3-phosphate + 0.1 Palmitoyl-CoA + 0.03 strcoa + 0.03 Myristoyl-CoA + 0.07 Iso-C17:0 CoA + 0.17 Anteiso-C17:0 CoA + 0.01 Iso-C14:0 CoA + 0.2 Iso-C15:0 CoA + 0.34 Anteiso-C15:0 CoA + 0.05 Iso-C16:0 CoA ⇌ CoA + 0.01 1ag3p_BS in the cytosol. glycerol-3-phosphate O-acyltransferase (EC 2.3.1.15), no gene assigned.
- Glycerol-3-phosphate + Dodecanoyl-ACP → ACP + 1-dodecanoyl-sn-glycerol 3-phosphate in the cytosol. glycerol-3-phosphate acyltransferase (C12:0) (EC 2.3.1.15), no gene assigned.
- Tetradecenoyl-ACP + 1-tetradec-7-enoyl-sn-glycerol 3-phosphate ⇌ ACP + 1,2-ditetradec-7-enoyl-sn-glycerol 3-phosphate in the cytosol. 1-tetradec-7-enoyl-sn-glycerol 3-phosphate O-acyltransferase (n-C14:1) (EC 2.3.1.51), no gene assigned.
- Octadecenoyl-ACP + 1-octadec-11-enoyl-sn-glycerol 3-phosphate ⇌ ACP + 1,2-dioctadec-11-enoyl-sn-glycerol 3-phosphate in the cytosol. 1-octadec-7-enoyl-sn-glycerol 3-phosphate O-acyltransferase (n-C18:1) (EC 2.3.1.51), no gene assigned.
- Glycerol-3-phosphate + Tetradecenoyl-ACP ⇌ ACP + 1-tetradec-7-enoyl-sn-glycerol 3-phosphate in the cytosol. glycerol-3-phosphate acyltransferase (C14:1) (EC 2.3.1.15), no gene assigned.
- Glycerol-3-phosphate + Octadecenoyl-ACP ⇌ ACP + 1-octadec-11-enoyl-sn-glycerol 3-phosphate in the cytosol. glycerol-3-phosphate acyltransferase (C18:1) (EC 2.3.1.15), no gene assigned.
- H2O + 1-octadec-11-enoyl-sn-glycerol 3-phosphate → H+ + Glycerol-3-phosphate + octadecenoate in the cytosol. Lysophospholipase L1 (2-acylglycerophosphotidate, n-C18:1) (periplasm) (EC 3.1.1.5), no gene assigned.
- Glycerol-3-phosphate + Myristoyl-ACP → ACP + 1-tetradecanoyl-sn-glycerol 3-phosphate in the cytosol. glycerol-3-phosphate acyltransferase (C14:0) (EC 2.3.1.15), no gene assigned.
- Myristoyl-ACP + 1-tetradecanoyl-sn-glycerol 3-phosphate → ACP + 1,2-ditetradecanoyl-sn-glycerol 3-phosphate in the cytosol. 1-tetradecanoyl-sn-glycerol 3-phosphate O-acyltransferase (n-C14:0) (EC 2.3.1.51), no gene assigned.
- H2O + 1-tetradecanoyl-sn-glycerol 3-phosphate → H+ + Glycerol-3-phosphate + Myristic acid in the cytosol. Lysophospholipase L1 (2-acylglycerophosphotidate, n-C14:0) (periplasm) (EC 3.1.1.5), no gene assigned.
- Glycerol-3-phosphate + Palmitoyl-ACP → ACP + 1-hexadecanoyl-sn-glycerol 3-phosphate in the cytosol. glycerol-3-phosphate acyltransferase (C16:0) (EC 2.3.1.15), no gene assigned.
- Palmitoyl-ACP + 1-hexadecanoyl-sn-glycerol 3-phosphate → ACP + 1,2-dihexadecanoyl-sn-glycerol 3-phosphate in the cytosol. 1-hexadecanoyl-sn-glycerol 3-phosphate O-acyltransferase (n-C16:0) (EC 2.3.1.51), no gene assigned.
- H2O + 1-hexadecanoyl-sn-glycerol 3-phosphate → H+ + Glycerol-3-phosphate + Palmitate in the cytosol. Lysophospholipase L1 (2-acylglycerophosphotidate, n-C16:0) (periplasm) (EC 3.1.1.5), no gene assigned.
- Glycerol-3-phosphate + Hexadecenoyl-ACP → ACP + 1-hexadec-9-enoyl-sn-glycerol 3-phosphate in the cytosol. glycerol-3-phosphate acyltransferase (C16:1) (EC 2.3.1.15), no gene assigned.
- Hexadecenoyl-ACP + 1-hexadec-9-enoyl-sn-glycerol 3-phosphate → ACP + 1,2-dihexadec-9-enoyl-sn-glycerol 3-phosphate in the cytosol. 1-hexadec-7-enoyl-sn-glycerol 3-phosphate O-acyltransferase (n-C16:1) (EC 2.3.1.51), no gene assigned.
- H2O + 1-hexadec-9-enoyl-sn-glycerol 3-phosphate → H+ + Glycerol-3-phosphate + hexadecenoate in the cytosol. Lysophospholipase L1 (2-acylglycerophosphotidate, n-C16:1) (periplasm) (EC 3.1.1.5), no gene assigned.
- Glycerol-3-phosphate + Octadecanoyl-ACP → ACP + 1-octadecanoyl-sn-glycerol 3-phosphate in the cytosol. glycerol-3-phosphate acyltransferase (C18:0) (EC 2.3.1.15), no gene assigned.
- Octadecanoyl-ACP + 1-octadecanoyl-sn-glycerol 3-phosphate → ACP + 1,2-dioctadecanoyl-sn-glycerol 3-phosphate in the cytosol. 1-octadecanoyl-sn-glycerol 3-phosphate O-acyltransferase (n-C18:0) (EC 2.3.1.51), no gene assigned.
- H2O + 1-octadecanoyl-sn-glycerol 3-phosphate → H+ + Glycerol-3-phosphate + ocdca in the cytosol. Lysophospholipase L1 (2-acylglycerophosphotidate, n-C18:0) (periplasm) (EC 3.1.1.5), no gene assigned.
- Glycerol-3-phosphate + Palmitoyl-CoA → CoA + 1-hexadecanoyl-sn-glycerol 3-phosphate in the cytosol. palmitoyl-glycerol-3-phosphate O-acyltransferase (EC 2.3.1.15), no gene assigned.
- Palmitoyl-CoA + 1-hexadecanoyl-sn-glycerol 3-phosphate → CoA + 1,2-dihexadecanoyl-sn-glycerol 3-phosphate in the cytosol. palmitoyl-1-acylglycerol-3-phosphate O-acyltransferase (EC 2.3.1.51), no gene assigned.
- Glycerol-3-phosphate + Myristoyl-CoA → CoA + 1-tetradecanoyl-sn-glycerol 3-phosphate in the cytosol. myristoyl-glycerol-3-phosphate O-acyltransferase (EC 2.3.1.15), no gene assigned.
- Myristoyl-CoA + 1-tetradecanoyl-sn-glycerol 3-phosphate → CoA + 1,2-ditetradecanoyl-sn-glycerol 3-phosphate in the cytosol. myristoyl-1-acylglycerol-3-phosphate O-acyltransferase (EC 2.3.1.51), no gene assigned.
- Glycerol-3-phosphate + fa11coa → CoA + 1-isoheptadecanoyl-sn-glycerol 3-phosphate in the cytosol. isoheptadecanoyl-glycerol-3-phosphate O-acyltransferase (EC 2.3.1.15), no gene assigned.
- fa11coa + 1-isoheptadecanoyl-sn-glycerol 3-phosphate → CoA + 1,2-diisoheptadecanoyl-sn-glycerol 3-phosphate in the cytosol. isoheptadecanoyl-1-acylglycerol-3-phosphate O-acyltransferase (EC 2.3.1.51), no gene assigned.
- Glycerol-3-phosphate + fa12coa → CoA + 1-anteisoheptadecanoyl-sn-glycerol 3-phosphate in the cytosol. anteisoheptadecanoyl-glycerol-3-phosphate O-acyltransferase (EC 2.3.1.15), no gene assigned.
- fa12coa + 1-anteisoheptadecanoyl-sn-glycerol 3-phosphate → CoA + 1,2-dianteisoheptadecanoyl-sn-glycerol 3-phosphate in the cytosol. anteisoheptadecanoyl-1-acylglycerol-3-phosphate O-acyltransferase (EC 2.3.1.51), no gene assigned.
- Glycerol-3-phosphate + fa1coa → CoA + 1-isotetradecanoyl-sn-glycerol 3-phosphate in the cytosol. isotetradecanoyl-glycerol-3-phosphate O-acyltransferase (EC 2.3.1.15), no gene assigned.
- fa1coa + 1-isotetradecanoyl-sn-glycerol 3-phosphate → CoA + 1,2-diisotetradecanoyl-sn-glycerol 3-phosphate in the cytosol. isotetradecanoyl-1-acylglycerol-3-phosphate O-acyltransferase (EC 2.3.1.51), no gene assigned.
- Glycerol-3-phosphate + fa3coa → CoA + 1-isopentadecanoyl-sn-glycerol 3-phosphate in the cytosol. isopentadecanoyl-glycerol-3-phosphate O-acyltransferase (EC 2.3.1.15), no gene assigned.
- fa3coa + 1-isopentadecanoyl-sn-glycerol 3-phosphate → CoA + 1,2-diisopentadecanoyl-sn-glycerol 3-phosphate in the cytosol. isopentadecanoyl-1-acylglycerol-3-phosphate O-acyltransferase (EC 2.3.1.51), no gene assigned.
- Glycerol-3-phosphate + fa4coa → CoA + 1-anteisopentadecanoyl-sn-glycerol 3-phosphate in the cytosol. anteisopentadecanoyl-glycerol-3-phosphate O-acyltransferase (EC 2.3.1.15), no gene assigned.
- fa4coa + 1-anteisopentadecanoyl-sn-glycerol 3-phosphate → CoA + 1,2-dianteisopentadecanoyl-sn-glycerol 3-phosphate in the cytosol. anteisopentadecanoyl-1-acylglycerol-3-phosphate O-acyltransferase (EC 2.3.1.51), no gene assigned.
- Glycerol-3-phosphate + fa6coa → CoA + 1-isohexadecanoyl-sn-glycerol 3-phosphate in the cytosol. isohexadecanoyl-glycerol-3-phosphate O-acyltransferase (EC 2.3.1.15), no gene assigned.
- fa6coa + 1-isohexadecanoyl-sn-glycerol 3-phosphate → CoA + 1,2-diisohexadecanoyl-sn-glycerol 3-phosphate in the cytosol. isohexadecanoyl-1-acylglycerol-3-phosphate O-acyltransferase (EC 2.3.1.51), no gene assigned.
- ATP + CoA + H+ + ocdca → PPi + AMP + strcoa in the cytosol. fatty-acid-CoA ligase (octadecanoate transport via vectoral Co-A coupling) (EC 6.2.1.3), no gene assigned.
- strcoa + 1-octadecanoyl-sn-glycerol 3-phosphate → CoA + 1,2-dioctadecanoyl-sn-glycerol 3-phosphate in the cytosol. stearoyl-1-acylglycerol-3-phosphate O-acyltransferase (EC 2.3.1.51), no gene assigned.
- ATP + CoA + H+ + hexadecenoate → PPi + AMP + Hexadecenoyl-CoA in the cytosol. fatty-acid-CoA ligase (hexadecenoate transport via vectoral Co-A coupling) (EC 6.2.1.3), no gene assigned.
- ATP + CoA + H+ + octadecenoate → PPi + AMP + Octadecenoyl-CoA in the cytosol. fatty-acid-CoA ligase (octadecenoate transport via vectoral Co-A coupling) (EC 6.2.1.3), no gene assigned.
- H2O + 1-tetradec-7-enoyl-sn-glycerol 3-phosphate → H+ + Glycerol-3-phosphate + tetradecenoate in the cytosol. Lysophospholipase L1 (2-acylglycerophosphotidate, n-C14:1) (periplasm) (EC 3.1.1.5), no gene assigned.
- ATP + CoA + H+ + tetradecenoate → PPi + AMP + Tetradecenoyl-CoA in the cytosol. fatty-acid-CoA ligase (tetradecenoate transport via vectoral Co-A coupling) (EC 6.2.1.3), no gene assigned.
- Dodecanoyl-ACP + 1-dodecanoyl-sn-glycerol 3-phosphate → ACP + 1,2-didodecanoyl-sn-glycerol 3-phosphate in the cytosol. 1-tetradecanoyl-sn-glycerol 3-phosphate O-acyltransferase (n-C12:0) (EC 2.3.1.51), no gene assigned.
- H2O + 1-dodecanoyl-sn-glycerol 3-phosphate → H+ + Glycerol-3-phosphate + ddca in the cytosol. Lysophospholipase L1 (2-acylglycerophosphotidate, n-C12:0) (periplasm) (EC 3.1.1.5), no gene assigned.
- ATP + CoA + H+ + ddca → PPi + AMP + Lauroyl-CoA in the cytosol. fatty-acid-CoA ligase (dodecanoate transport via vectoral Co-A coupling) (EC 6.2.1.3), no gene assigned.
- H2O + Glycerone-phosphate → Phosphate + H+ + Glycerone in the cytosol. Glycerone phosphate phosphohydrolase (alkaline optimum) (EC 3.1.3.1), no gene assigned.
- 2 S + Dethiobiotin → BIOT + H2S in the cytosol. Dethiobiotin:sulfur sulfurtransferase (EC 2.8.1.6), no gene assigned.
- 2 S-Adenosyl-L-methionine + 2 H2S + Protein N6-(octanoyl)lysine → 2 L-Methionine + 2 5'-Deoxyadenosine + Protein N6-(lipoyl)lysine in the cytosol. protein N6-(octanoyl)lysine:sulfur sulfurtransferase (EC 2.8.1.8), no gene assigned.
- S-Adenosyl-L-methionine + Dihydroflavodoxin + [Formate C-acetyltransferase]-glycine ⇌ L-Methionine + 5'-Deoxyadenosine + Flavodoxin semiquinone + [Formate C-acetyltransferase]-glycin-2-yl radical in the cytosol. Formate acetyltransferase-glycine (EC 1.97.1.4), no gene assigned.
- H2O + L-Methionine + trdox ⇌ trdrd + L-Methionine (R)-S-oxide in the cytosol. L-methionine:thioredoxin-disulfide S-oxidoreductase [L-methionine (EC 1.8.4.14), no gene assigned.
- APS + trdrd → AMP + Sulfite + trdox in the cytosol. APSPTi (EC 1.8.4.10), no gene assigned.
- H2S2O3 + O-Acetyl-L-serine + trdrd → Acetate + Sulfite + L-Cysteine + trdox in the cytosol. cysteine synthase (Thiosulfate) (EC 4.2.99.8, 2.5.1.47, 2.5.1.49), no gene assigned.
- trdrd + Ribonucleoside diphosphate → H2O + 2'-Deoxyribonucleoside diphosphate + trdox in the cytosol. 2'-Deoxyribonucleoside diphosphate:oxidized-thioredoxin (EC 1.17.4.1), no gene assigned.
- Ribonucleoside triphosphate + trdrd → H2O + 2'-Deoxyribonucleoside triphosphate + trdox in the cytosol. 2'-Deoxyribonucleoside triphosphate:oxydized-thioredoxin (EC 1.17.4.2), no gene assigned.
- H2O + sn-glycero-3-Phospho-1-inositol → Glycerol-3-phosphate + L-Inositol in the cytosol. sn-Glycero-3-phospho-1-inositol glycerophosphohydrolase (EC 3.1.4.44, 3.1.4.46), no gene assigned.
- H2O + Arylsulfate → Sulfate + H+ + Phenol in the cytosol. Phenol sulfate sulfohydrolase (EC 3.1.6.1), no gene assigned.
- H2O + ATP + GTP + Sulfate → Phosphate + PPi + GDP + APS in the cytosol. Sulfate adenyltransferase (EC 2.7.7.4), no gene assigned.
- H2O + S-Ribosylhomocysteine → D-Ribose + Homocysteine in the cytosol. S-(5-deoxy-D-ribos-5-yl)-L-homocysteine homocysteine-lyase (EC 4.4.1.21), no gene assigned.
- H2O + Lactose-6-phosphate → Phosphate + H+ + LACT in the cytosol. Lactose 6-phosphate galactohydrolase (EC 3.2.1.23), no gene assigned.
- H2O + LACT → D-Glucose + Galactose in the cytosol. Lactose galactohydrolase (EC 3.2.1.108, 3.2.1.23), no gene assigned.
- Maltose + Maltohexaose ⇌ D-Glucose + Maltoheptaose in the cytosol. Amylomaltase (maltohexaose) (EC 2.4.1.25), no gene assigned.
- ATP + D-Glucose → ADP + beta-D-Glucose 6-phosphate in the cytosol. Glucokinase (EC 2.7.1.2), no gene assigned.
- H2O + alpha-Methyl-D-glucoside ⇌ D-Glucose + Methanol in the cytosol. beta-glucosidase (methyl-alpha-D-glucoside) (EC 3.2.1.21), no gene assigned.
- H2O + beta-Methylglucoside ⇌ D-Glucose + Methanol in the cytosol. beta-glucosidase (EC 3.2.1.21), no gene assigned.
- H2O + Protein glutamate methyl ester ⇌ H+ + Methanol + Protein glutamate in the cytosol. Protein-L-glutamate-O4-methyl-ester acylhydrolase (EC 3.1.1.61), no gene assigned.
- S-Adenosyl-L-methionine + Protein glutamate → S-Adenosyl-homocysteine + Protein glutamate methyl ester in the cytosol. S-Adenosyl-L-methionine:protein-L-glutamate O-methyltransferase (EC 2.1.1.80), no gene assigned.
- 2 S-Adenosyl-L-methionine + UroporphyrinogenIII ⇌ 2 S-Adenosyl-homocysteine + 4 H+ + Sirohydrochlorin in the cytosol. uroporphyrinogen methyltransferase (EC 2.1.1.107), no gene assigned.
- Fe2+ + Sirohydrochlorin ⇌ 2 H+ + Siroheme in the cytosol. sirohydrochlorin ferrochelatase, no gene assigned.
- O2 + Galactose → H2O2 + D-galacto-Hexodialdose in the cytosol. D-Galactose:oxygen 6-oxidoreductase (EC 1.1.3.9), no gene assigned.
- beta D-Galactose ⇌ Galactose in the cytosol. aldose-1-epimerase (EC 5.1.3.3), no gene assigned.
- H2O + Brachiose → 2 D-Glucose in the cytosol. Isomaltose 6-alpha-D-glucanohydrolase (EC 3.2.1.10), no gene assigned.
- H2O + N-Acetyl-O-acetylneuraminate → Acetate + H+ + Neu5Ac in the cytosol. N-Acyl-O-acetylneuraminate O-acetylesterase (EC 3.1.1.53), no gene assigned.
- H2O + Pyrimidine 5'-nucleotide → 3 H+ + ribose-5-phosphate + Pyrimidine in the cytosol. Pyrimidine-5'-nucleotide phosphoribo(deoxyribo)hydrolase (EC 3.2.2.10), no gene assigned.
- NADPH + H+ + 5-Dehydroshikimate → NADP + Shikimate in the cytosol. Shikimate:NADP+ 5-oxidoreductase (EC 1.1.1.25), no gene assigned.
- H2O + 3-Lysolecithin → Carboxylic acid + H+ + Glycerophosphocholine in the cytosol. 2-Acyl-sn-glycero-3-phosphocholine acylhydrolase (EC 3.1.1.5), no gene assigned.
- H2O + Oleate → (R)-10-Hydroxystearate in the cytosol. (R)-10-Hydroxystearate 10-hydro-lyase (EC 4.2.1.53), no gene assigned.
- H2O + D-O-Phosphoserine → Phosphate + H+ + D-Serine in the cytosol. D-O-Phosphoserine phosphohydrolase (EC 3.1.3.3), no gene assigned.
- dTDPglucose ⇌ dTDP-galactose in the cytosol. dTDPglucose 4-epimerase (EC 5.1.3.2), no gene assigned.
- H2O + 3'-Ribonucleotide → Phosphate + H+ + Ribonucleoside in the cytosol. 3'-Ribonucleotide phosphohydrolase (EC 3.1.3.6), no gene assigned.
- H2O + 2',3'-Cyclic nucleotide → Nucleoside 3'-phosphate in the cytosol. Nucleoside-2',3'-cyclic-phosphate 3'-nucleotidohydrolase (EC 3.1.4.16), no gene assigned.
- H2O + Galactosylglycerol → Glycerol + Galactose in the cytosol. Galactosylglycerol galactohydrolase (EC 3.2.1.23), no gene assigned.
- H2O + Digalactosylceramide → Galactose + Cerebroside in the cytosol. Digalactosylceramide galactohydrolase (EC 3.2.1.22), no gene assigned.
- H2O + N-Acetylmuramoyl-Ala ⇌ L-Alanine + N-Acetyl-D-muramoate in the cytosol. N-Acetylmuramoyl-Ala amidohydrolase (EC 3.5.1.28), no gene assigned.
- H2O + N-Acetylmuramoyl-Ala ⇌ L-Alanine + N-Acetylmuramate in the cytosol. N-Acetylmuramoyl-Ala amidohydrolase (EC 3.5.1.28), no gene assigned.
- H2O + Globoside → N-Acetyl-D-chondrosamine + Trihexosylceramide in the cytosol. Trihexosylceramide N-acetylhexosaminohydrolase (EC 3.2.1.52), no gene assigned.
- 3-Phospho-D-erythronate ⇌ H2O + Phosphoenol-4-deoxy-3-tetrulosonate in the cytosol. 3-Phospho-D-erythronate hydro-lyase (EC 4.2.1.11), no gene assigned.
- H2O + 1-Alkenylglycerophosphocholine → H+ + Glycerophosphocholine + Alkenate in the cytosol. 1-(1-Alkenyl)-sn-glycero-3-phosphocholine acylhydrolase (EC 3.1.1.5), no gene assigned.
- H2O + ATP + Selenomethionine ⇌ Phosphate + PPi + Se-Adenosylselenomethionine in the cytosol. ATP:L-methione S-adenosyltransferase (EC 2.5.1.6), no gene assigned.
- NADPH + H+ + GDP-4-oxo-L-rhamnose → NADP + GDP-L-rhamnose in the cytosol. dTDP-6-deoxy-L-mannose:NADP+ 4-oxidoreductase (EC 1.1.1.133), no gene assigned.
- ATP + Adenylylselenate ⇌ ADP + H+ + 3'-Phosphoadenylylselenate in the cytosol. ATP:adenylylsulfate 3'-phosphotransferase (EC 2.7.1.25), no gene assigned.
- H2O + Se-Adenosylselenohomocysteine ⇌ Adenosine + Selenohomocysteine in the cytosol. Se-Adenosylselenohomocysteine hydrolase (EC 3.3.1.1), no gene assigned.
- 2 H2O + 4 H+ + Bilirubin-bisglucuronoside → 2 Glucuronate + D-Urobilinogen in the cytosol. Bilirubin beta-diglucuronide glucuronosohydrolase (EC 3.2.1.31), no gene assigned.
- 2 H2O + 6 H+ + Bilirubin-bisglucuronoside + Donor ⇌ 2 Glucuronate + D-Urobilinogen + Oxidized donor in the cytosol. Bilirubin beta-diglucuronide glucuronosohydrolase (EC 1.-.-.-, 3.2.1.31), no gene assigned.
- ATP + NH3 + Undecaprenyl-diphospho-N-acetylmuramoyl-(N-acetylglucosamine)-L-alanyl-D-glutamyl-L-lysyl-D-alanyl-D-alanine → ADP + Phosphate + H+ + Undecaprenyl-diphospho-N-acetylmuramoyl-(N-acetylglucosamine)-L-alanyl-D-glutaminyl-L-lysyl-D-alanyl-D-alanine in the cytosol. Undecaprenyl-diphospho-N-acetylmuramoyl-(N-acetylglucosamine)- (EC 6.3.1.2), no gene assigned.
- ATP + NH3 + Undecaprenyl-diphospho-N-acetylmuramoyl--N-acetylglucosamine-L-ala-D-glu-meso-2-6-diaminopimeloyl-D-ala-D-ala → ADP + Phosphate + H+ + Undecaprenyl-diphospho-N-acetylmuramoyl-(N-acetylglucosamine)-L-alanyl-D-glutaminyl-meso-2,6-diaminopimeloyl-D-alanyl-D-alanine in the cytosol. Undecaprenyl-diphospho-N-acetylmuramoyl-(N-acetylglucosamine)- (EC 6.3.1.2), no gene assigned.
- H2O + GA1 → Galactose + GA2 in the cytosol. Gal-beta1->3GalNAc-beta1->4Gal-beta1->4Glc-beta1->1'Cer (EC 3.2.1.23), no gene assigned.
- H2O + GA2 → N-Acetyl-D-chondrosamine + LacCer in the cytosol. beta-D-Galactosyl-1,4-beta-D-glucosylceramide (EC 3.2.1.52), no gene assigned.
- H2O + GQ1 → Neu5Ac + GT1b in the cytosol. Acylneuraminyl hydrolase (EC 3.2.1.18), no gene assigned.
- H2O + GT1b → Neu5Ac + GD1b in the cytosol. rxn03467 (EC 3.2.1.18), no gene assigned.
- Isopentenyldiphosphate + all-trans-Hexaprenyl diphosphate → PPi + all-trans-Heptaprenyl diphosphate in the cytosol. trans-hexaprenyltranstransferase (EC 2.5.1.30), no gene assigned.
- Isopentenyldiphosphate + all-trans-Heptaprenyl diphosphate → PPi + Farnesylfarnesylgeraniol in the cytosol. rxn12008 (EC 2.5.1.-), no gene assigned.